IMP biosynthesis via salvage pathway in Hypsibius exemplaris

Class: Purine metabolism. Proteins placed by automatic annotation (unreviewed entries).

Sub-pathway: IMP from AMP
Step 1 of 1: AMP deaminase (EC 3.5.4.6). Genes: BV898_02504 (A0A1W0X8F4)
  AMP + H2O + H(+) = IMP + NH4(+) [RHEA:14777]
